# RNA biosynthesis > RNA polymerase II-dependent transcription > transcription initiation > TFIIe basal transcription factor heterodimer > subunit alpha

Organism: Marchantia polymorpha
Source: MapMan bin assignment (PLAZA 5.0)

Genes assigned to this bin (1):
- Mapoly0046s0071

Identifier: 15.3.3.3.1
Parent bin: RNA biosynthesis > RNA polymerase II-dependent transcription > transcription initiation > TFIIe basal transcription factor heterodimer
